Polypeptide chain elongation in Vibrio sinaloensis DSM 21326

Class: Protein biosynthesis. Proteins placed by automatic annotation (unreviewed entries).

Other members. Genes: efp (VISI1226_10479, E8M850)
